# Protein translocation > peroxisome > importomer translocation system > receptor polyubiquitination system > component Pex10

Organism: Zea mays
Source: MapMan bin assignment (MapMan store resource 537)

Genes assigned to this bin (2):
- LOC100274236 (uncharacterized LOC100274236)
- Zm00001d025297

Identifier: 23.4.1.4.2
Parent bin: Protein translocation > peroxisome > importomer translocation system > receptor polyubiquitination system
